Lipopolysaccharide biosynthesis in Brevibacillus agri BAB 2500
Subsystem of AGORA2 Brevibacillus agri BAB 2500, a genome-scale metabolic model of Brevibacillus agri BAB 2500, version 2.01. It holds 3 reactions and 3 genes.

1. heptosyltransferase IV (LPS core synthesis) (HEPT4), EC 2.4.1.56
   ADP-L-glycero-D-manno-heptose + glucosyl-glucosyl-galactosyl-glucosyl-inner core oligosaccharide lipid A => ADP + core oligosaccharide lipid A + H+  (cytosol)
   Genes: g.25856.CDS.2080

2. 3-deoxy-manno-octulosonate cytidylyltransferase (KDOCT2), EC 2.7.7.38
   CTP + 3-Deoxy-D-manno-2-octulosonate => CMP-3-deoxy-D-manno-octulosonate + Diphosphate  (cytosol)
   Genes: g.25856.CDS.4133

3. dTDP-4-dehydrorhamnose reductase, reversible (TDPDRRr), EC 1.1.1.133
   dTDP-4-dehydro-6-deoxy-L-mannose(2-) + H+ + NADPH <=> dTDP-L-rhamnose + NADP+  (cytosol)
   Genes: ((g.25856.CDS.1279)) or ((g.25856.CDS.1279))